# Chromatin organisation > nucleosome remodeling > other chromatin remodeling activities > Rad5/16-like group > chromatin remodeling factor (Rad5)

Organism: Vaccinium macrocarpon
Source: MapMan bin assignment (PLAZA 5.0)

Genes assigned to this bin (2):
- vmacro08449
- vmacro08997

Identifier: 12.4.8.3.1
Parent bin: Chromatin organisation > nucleosome remodeling > other chromatin remodeling activities > Rad5/16-like group
